Regulon: Brast07G134300 targets
Species: Brachypodium stacei
Database: PlantRegMap
Method: promoter scan with the factor's binding motif, no further support

Genes with the motif in their promoter (270):
Brast01G000800, Brast01G006600, Brast01G011100, Brast01G014800, Brast01G025400, Brast01G027200, Brast01G032200, Brast01G032800, Brast01G034500, Brast01G050400, Brast01G134100, Brast01G137900, Brast01G147700, Brast01G148700, Brast01G159900, Brast01G163200, Brast01G190700, Brast01G191900, Brast01G213300, Brast01G219000, Brast01G226600, Brast01G235700, Brast01G245600, Brast01G250400, Brast01G255500,
Brast01G256300, Brast01G278700, Brast01G291600, Brast01G318600, Brast01G322300, Brast01G328900, Brast01G343900, Brast01G371600, Brast01G386900, Brast01G404500, Brast01G409900, Brast02G006600, Brast02G014100, Brast02G014900, Brast02G036500, Brast02G047300, Brast02G066800, Brast02G067700, Brast02G069400, Brast02G073100, Brast02G084100, Brast02G085700, Brast02G088600, Brast02G093300, Brast02G115800,
Brast02G133800, Brast02G136000, Brast02G164800, Brast02G185300, Brast02G187800, Brast02G198800, Brast02G200400, Brast02G207800, Brast02G209100, Brast02G210800, Brast02G212900, Brast02G220200, Brast02G254900, Brast02G263100, Brast02G268000, Brast02G273900, Brast02G276700, Brast02G280100, Brast02G284700, Brast02G289100, Brast02G326800, Brast02G330100, Brast02G336400, Brast02G339000, Brast02G354300,
Brast02G384600, Brast02G384700, Brast02G387900, Brast02G392300, Brast03G016900, Brast03G021100, Brast03G023100, Brast03G033600, Brast03G054200, Brast03G054600, Brast03G095500, Brast03G118500, Brast03G119700, Brast03G121100, Brast03G123700, Brast03G126000, Brast03G140700, Brast03G151300, Brast03G167500, Brast03G168400, Brast03G177900, Brast03G183300, Brast03G212500, Brast03G241800, Brast03G248800,
Brast03G269000, Brast03G274900, Brast03G294700, Brast03G307000, Brast04G008500, Brast04G011300, Brast04G032800, Brast04G035300, Brast04G045400, Brast04G064600, Brast04G095400, Brast04G102100, Brast04G103600, Brast04G109800, Brast04G156500, Brast04G164300, Brast04G167200, Brast04G168700, Brast04G175000, Brast04G190600, Brast04G194800, Brast04G216100, Brast04G222800, Brast04G235500, Brast04G235800,
Brast04G243200, Brast04G252500, Brast04G269500, Brast04G270600, Brast04G277800, Brast04G284900, Brast04G315900, Brast04G321400, Brast04G342900, Brast05G003300, Brast05G008900, Brast05G022200, Brast05G035400, Brast05G046600, Brast05G059000, Brast05G067500, Brast05G090300, Brast05G094400, Brast05G115100, Brast05G168400, Brast05G198100, Brast05G240300, Brast05G265100, Brast05G275400, Brast05G292300,
Brast05G298900, Brast06G010500, Brast06G012600, Brast06G018100, Brast06G027000, Brast06G028100, Brast06G045400, Brast06G046200, Brast06G055700, Brast06G058400, Brast06G059000, Brast06G059700, Brast06G083100, Brast06G087400, Brast06G089900, Brast06G093000, Brast06G104600, Brast06G106900, Brast06G110600, Brast06G115100, Brast06G164800, Brast06G166000, Brast06G169600, Brast06G183200, Brast06G185200,
Brast06G217100, Brast06G224900, Brast06G238100, Brast06G238300, Brast06G245200, Brast07G004200, Brast07G006200, Brast07G019200, Brast07G023000, Brast07G023500, Brast07G034600, Brast07G052100, Brast07G057400, Brast07G065900, Brast07G077200, Brast07G102800, Brast07G132700, Brast07G133100, Brast07G134100, Brast07G137100, Brast07G146100, Brast07G161500, Brast07G161700, Brast07G169500, Brast07G173200,
Brast07G197400, Brast07G197600, Brast07G202500, Brast07G218800, Brast07G224400, Brast07G224500, Brast07G235200, Brast08G006400, Brast08G010100, Brast08G039000, Brast08G039700, Brast08G044700, Brast08G047800, Brast08G064300, Brast08G074600, Brast08G080800, Brast08G081900, Brast08G088900, Brast08G127600, Brast08G131600, Brast08G134400, Brast08G140500, Brast08G155500, Brast08G238300, Brast08G244300,
Brast08G244800, Brast09G001400, Brast09G001500, Brast09G011800, Brast09G012300, Brast09G013600, Brast09G045700, Brast09G060900, Brast09G061300, Brast09G089400, Brast09G108700, Brast09G142300, Brast09G182700, Brast09G186600, Brast09G187700, Brast09G190100, Brast09G196300, Brast09G203900, Brast09G208600, Brast09G209100, Brast09G209700, Brast09G226100, Brast09G259600, Brast09G260600, Brast10G008200,
Brast10G023200, Brast10G028400, Brast10G034500, Brast10G042500, Brast10G048000, Brast10G074300, Brast10G090000, Brast10G094600, Brast10G097200, Brast10G107800, Brast10G122700, Brast10G153300, Brast10G157600, Brast10G160600, Brast10G162200, Brast10G164100, Brast10G180300, Brast10G181600, Brast10G190200, Brast10G194100
